Carbon fixation pathways in prokaryotes - Thermoanaerobacterium xylanolyticum
KEGG pathway txy00720
Organism: Thermoanaerobacterium xylanolyticum (Prokaryotes > Bacteria > Clostridia > Thermoanaerobacterium)
Derived from the reference map by orthology, which does not show that the pathway is active here.
Class: Metabolism > Energy metabolism

[Phosphate acetyltransferase-acetate kinase pathway, acetyl-CoA => acetate (module M00579, complete in this genome)]
Step 1: Acetyl-CoA <=> Acetyl phosphate. Acetyl-CoA + Orthophosphate <=> CoA + Acetyl phosphate (R00230, EC 2.3.1.8). Catalysed by phosphate acetyltransferase: Thexy_1369.
Step 2: Acetyl phosphate <=> Acetate. ATP + Acetate <=> ADP + Acetyl phosphate (R00315, EC 2.7.2.1). Catalysed by acetate kinase: Thexy_1368.

[Reductive citrate cycle (Arnon-Buchanan cycle) (module M00173, partly present)]
Step 1: Acetyl-CoA => Pyruvate. 2 Reduced ferredoxin + Acetyl-CoA + CO2 + 2 H+ <=> 2 Oxidized ferredoxin + Pyruvate + CoA (R01196, EC 1.2.7.1, 1.2.7.11). Catalysed by 2-oxoglutarate/2-oxoacid ferredoxin oxidoreductase subunit alpha: Thexy_0388, Thexy_1617, Thexy_1631, Thexy_2267; 2-oxoglutarate/2-oxoacid ferredoxin oxidoreductase subunit beta: Thexy_0389, Thexy_1616, Thexy_1630, Thexy_2268; pyruvate-ferredoxin/flavodoxin oxidoreductase: Thexy_0241, Thexy_1943. Alternatively: Pyruvate + CoA + Oxidized flavodoxin <=> Acetyl-CoA + CO2 + Reduced flavodoxin (R10866, EC 1.2.8.1). Catalysed by pyruvate-ferredoxin/flavodoxin oxidoreductase: Thexy_0241, Thexy_1943.
Step 2: Pyruvate => Phosphoenolpyruvate. ATP + Pyruvate + Orthophosphate <=> AMP + Phosphoenolpyruvate + Diphosphate (R00206, EC 2.7.9.1). Catalysed by pyruvate, orthophosphate dikinase: Thexy_1492.
Step 3: Phosphoenolpyruvate => Oxaloacetate. Reaction R00345. No gene is listed for this step.
Step 4: Oxaloacetate => (S)-Malate. Reaction R00342. No gene is listed for this step.
Step 5: (S)-Malate <=> Fumarate. (S)-Malate <=> Fumarate + H2O (R01082, EC 4.2.1.2). Catalysed by fumarate hydratase subunit alpha: Thexy_0066; fumarate hydratase subunit beta: Thexy_0067.
Step 6: Fumarate <=> Succinate. Reaction R02164 or R00402. No gene is listed for this step.
Step 7: Succinate => Succinyl-CoA. Reaction R00405. No gene is listed for this step.
Step 8: Succinyl-CoA => 2-Oxoglutarate. 2 Reduced ferredoxin + Succinyl-CoA + CO2 + 2 H+ <=> 2 Oxidized ferredoxin + 2-Oxoglutarate + CoA (R01197, EC 1.2.7.11, 1.2.7.3). Catalysed by 2-oxoglutarate/2-oxoacid ferredoxin oxidoreductase subunit alpha: Thexy_0388, Thexy_1617, Thexy_1631, Thexy_2267; 2-oxoglutarate/2-oxoacid ferredoxin oxidoreductase subunit beta: Thexy_0389, Thexy_1616, Thexy_1630, Thexy_2268; 2-oxoglutarate ferredoxin oxidoreductase subunit delta: Thexy_0387, Thexy_1618, Thexy_1632; 2-oxoglutarate ferredoxin oxidoreductase subunit gamma: Thexy_0390, Thexy_1615, Thexy_1629.
Step 9: 2-Oxoglutarate => Isocitrate. Isocitrate + NADP+ <=> 2-Oxoglutarate + CO2 + NADPH + H+ (R00267, EC 1.1.1.42). Catalysed by isocitrate dehydrogenase: Thexy_1944.
Step 10: Isocitrate => cis-Aconitate. Isocitrate <=> cis-Aconitate + H2O (R01900, EC 4.2.1.3). Catalysed by aconitate hydratase: Thexy_1925.
Step 11: cis-Aconitate => Citrate. Citrate <=> cis-Aconitate + H2O (R01325, EC 4.2.1.3). Catalysed by aconitate hydratase: Thexy_1925.
Step 12: Citrate => (3S)-Citryl-CoA. Reaction R01322. No gene is listed for this step.
Step 13: (3S)-Citryl-CoA => Oxaloacetate + Acetyl-CoA. Reaction R00354. No gene is listed for this step.

[Further reactions]
- (S)-Methylmalonyl-CoA => (R)-Methylmalonyl-CoA. (R)-Methylmalonyl-CoA <=> (S)-Methylmalonyl-CoA (R02765, EC 5.1.99.1). Catalysed by methylmalonyl-CoA/ethylmalonyl-CoA epimerase: Thexy_1621.
- (R)-Methylmalonyl-CoA <=> Succinyl-CoA (R00833, EC 5.4.99.2). Catalysed by methylmalonyl-CoA mutase, N-terminal domain: Thexy_1624; methylmalonyl-CoA mutase, C-terminal domain: Thexy_1623.
- CO2 => CO. CO + H2O + 2 Oxidized ferredoxin <=> CO2 + 2 Reduced ferredoxin + 2 H+ (R07157, EC 1.2.7.4). Catalysed by anaerobic carbon-monoxide dehydrogenase iron sulfur subunit: Thexy_0512.
- Formate + Tetrahydrofolate => 10-Formyltetrahydrofolate. Tetrahydrofolate + Formate + ATP <=> ADP + Orthophosphate + 10-Formyltetrahydrofolate (R00943, EC 6.3.4.3). Catalysed by formate--tetrahydrofolate ligase: Thexy_0263.
- 10-Formyltetrahydrofolate => 5,10-Methenyltetrahydrofolate. 5,10-Methenyltetrahydrofolate + H2O <=> 10-Formyltetrahydrofolate + H+ (R01655, EC 3.5.4.9). Catalysed by methylenetetrahydrofolate dehydrogenase (NADP+) / methenyltetrahydrofolate cyclohydrolase: Thexy_1185; methenyltetrahydrofolate cyclohydrolase: Thexy_1940.
- 5,10-Methenyltetrahydrofolate => 5,10-Methylenetetrahydrofolate. 5,10-Methylenetetrahydrofolate + NADP+ <=> 5,10-Methenyltetrahydrofolate + NADPH (R01220, EC 1.5.1.5). Catalysed by methylenetetrahydrofolate dehydrogenase (NADP+) / methenyltetrahydrofolate cyclohydrolase: Thexy_1185.
- 5,10-Methylenetetrahydrofolate => 5-Methyltetrahydrofolate. 5-Methyltetrahydrofolate + NAD+ <=> 5,10-Methylenetetrahydrofolate + NADH + H+ (R07168, EC 1.5.1.54). Catalysed by methylenetetrahydrofolate reductase (NADH): Thexy_1843.

[Modules complete in this genome]
- Phosphate acetyltransferase-acetate kinase pathway, acetyl-CoA => acetate (M00579)
